Lanosterol biosynthesis in Trichoderma citrinoviride

Class: Terpene metabolism. Proteins placed by automatic annotation (unreviewed entries).

Sub-pathway: lanosterol from farnesyl diphosphate
Step 1 of 3: squalene synthase (EC 2.5.1.21). Genes: BBK36DRAFT_1157038 (A0A2T4BHK6)
  2 (2E,6E)-farnesyl diphosphate + NADH + H(+) = squalene + 2 diphosphate + NAD(+) [RHEA:32299]
  2 (2E,6E)-farnesyl diphosphate + NADPH + H(+) = squalene + 2 diphosphate + NADP(+) [RHEA:32295]
Step 2 of 3: squalene monooxygenase (EC 1.14.14.17). Genes: BBK36DRAFT_1155196 (A0A2T4BM50)
  squalene + reduced [NADPH--hemoprotein reductase] + O2 = (S)-2,3-epoxysqualene + oxidized [NADPH--hemoprotein reductase] + H2O + H(+) [RHEA:25282]
